Organism: Metabacillus sediminilitoris DSL-17, genome GCF_009720625.1 (Bacilli); 11 of 11 orthologous groups of one pathway present.

- MurA, UDP-N-acetylglucosamine enolpyruvyl transferase (COG0766; EC 2.5.1.7): GMB29_RS25540 (WP_136357118.1, 433 aa), GMB29_RS25725 (WP_136357191.1, 429 aa)
- MurB, UDP-N-acetylmuramate dehydrogenase (COG0812; 1.3.1.98): GMB29_RS13685 (WP_136354439.1, 303 aa), GMB29_RS17890 (WP_136351325.1, 302 aa)
- MurC, UDP-N-acetylmuramate-alanine ligase (COG0773; EC 6.3.2.8): GMB29_RS21160 (WP_136352072.1, 432 aa)
- MurD, UDP-N-acetylmuramoylalanine-D-glutamate ligase (COG0771; EC 6.3.2.9): GMB29_RS17905 (WP_136351328.1, 450 aa)
- MurE, UDP-N-acetylmuramyl tripeptide synthase (COG0769; EC 6.3.2.13): GMB29_RS17915 (WP_136351330.1, 487 aa)
- MurF, UDP-N-acetylmuramyl pentapeptide synthase (COG0770; EC 6.3.2.10): GMB29_RS01170 (WP_136358464.1, 453 aa)
- Rfe, UDP-N-acetylmuramyl pentapeptide phosphotransferase/UDP-N-acetylglucosamine-1-phosphate transferase (COG0472; EC 2.7.8.13): GMB29_RS17910 (WP_136351329.1, 324 aa), GMB29_RS24590 (WP_136352316.1, 361 aa)
- MurG, UDP-N-acetylglucosamine:LPS N-acetylglucosamine transferase (COG0707; EC 2.4.1.227): GMB29_RS02685 (WP_136356020.1, 388 aa), GMB29_RS13250 (WP_136354254.1, 371 aa), GMB29_RS16080 (WP_136358092.1, 385 aa), GMB29_RS17895 (WP_136351326.1, 364 aa), GMB29_RS23675 (WP_136352736.1, 375 aa), GMB29_RS27440 (WP_227551328.1, 99 aa)
- MurI, Glutamate racemase (COG0796; EC 5.1.1.3): GMB29_RS20600 (WP_136351969.1, 273 aa)
- DdlA, D-alanine-D-alanine ligase (COG1181; EC 6.3.2.4): GMB29_RS01165 (WP_136358466.1, 360 aa)
- Alr, Alanine racemase (COG0787; EC 5.1.1.1): GMB29_RS01210 (WP_136358448.1, 389 aa), GMB29_RS07955 (WP_196305236.1, 393 aa)

Pathway or system: Mureine biosynthesis.
